One subsystem of EMBL GEMs Pantoea dispersa EGD AAK13, a genome-scale metabolic model of Pantoea dispersa EGD AAK13: 3 reactions and 1 gene.
The model file names no subsystems; reactions are grouped by the subsystem or pathway that their identifiers have in BiGG, VMH, KEGG or MetaCyc, so a group may be only a fragment of its pathway.

reaction | equation | compartment | EC | gene rule | PMID
Benzoylsuccinyl-CoA thiolase | Coenzyme A + 4 H+ + O-Succinylbenzoyl-CoA <=> Succinyl-CoA + Benzoyl-CoA | cytosol | - | - | -
Succinyl:benzoate CoA transferase | 4 H+ + Succinyl-CoA + Benzoate <=> Succinate + Benzoyl-CoA | cytosol | - | WP_021506461.1 | -
Succinyl:4-hydroxybenzoate CoA transferase | 4-Hydroxybenzoate + Succinyl-CoA <=> Succinate + 4 hydroxybenoyl CoA | cytosol | - | WP_021506461.1 | -

Subsystem: Aromatic Compound degradation